Cereibacter sphaeroides MBTLJ-8
===============================

Carbohydrate-active enzymes of this genome, by CAZy family (locus or protein name [GenBank protein]).
Taxonomy ID: 1063
Lineage: cellular organisms; Bacteria; Pseudomonadati; Pseudomonadota; Alphaproteobacteria; Rhodobacterales; Paracoccaceae; Cereibacter
Glycoside Hydrolases (GH) in 40 proteins; GlycosylTransferases (GT) in 43 proteins; Carbohydrate Esterases (CE) in 3 proteins; Carbohydrate-Binding Modules (CBM) in 7 proteins

GH1 (1): APX01_07375 [AMJ47355.1]
GH3 (1): APX01_07715 [AMJ47422.1]
GH13 (5): APX01_12740 [AMJ48904.1]; APX01_05245 [AMJ46960.1]; APX01_05220 [AMJ46955.1]; APX01_05215 [AMJ46954.1]; APX01_14930 [AMJ48780.1]
GH16 (4): APX01_20360 [AMJ49911.1]; APX01_05730 [AMJ47046.1]; APX01_10580 [AMJ47971.1]; APX01_12225 [AMJ48280.1]
GH23 (5): APX01_12460 [AMJ48315.1]; APX01_02860 [AMJ46507.1]; APX01_11270 [AMJ48097.1]; APX01_01875 [AMJ48831.1]; APX01_02475 [AMJ46437.1]
GH25 (1): APX01_18120 [AMJ49471.1]
GH26 (1): APX01_08795 [AMJ47628.1]
GH77 (1): APX01_05240 [AMJ46959.1]
GH102 (1): APX01_14270 [AMJ48652.1]
GH103 (3): APX01_16490 [AMJ49169.1]; APX01_13695 [AMJ48544.1]; APX01_03740 [AMJ46669.1]
GH108 (1): APX01_07735 [AMJ47426.1]
GH141 (1): APX01_20775 [AMJ49996.1]
GH186 (2): APX01_16280 [AMJ49128.1]; APX01_08630 [AMJ47598.1]
GHnc (6): APX01_05385 [AMJ46981.1]; APX01_19970 [AMJ49835.1]; APX01_14665 [AMJ48730.1]; APX01_08360 [AMJ47547.1]; APX01_19465 [AMJ49744.1]; APX01_00380 [AMJ46043.1]
GT2 (11): APX01_08640 [AMJ47600.1]; APX01_09695 [AMJ47799.1]; APX01_02280 [AMJ46402.1]; APX01_05735 [AMJ47047.1]; APX01_00600 [AMJ46082.1]; APX01_08800 [AMJ47629.1]; APX01_05740 [AMJ47048.1]; APX01_20185 [AMJ49880.1]; APX01_03680 [AMJ46658.1]; APX01_05785 [AMJ47057.1]; APX01_05790 [AMJ47058.1]
GT4 (9): APX01_14945 [AMJ48783.1]; APX01_13495 [AMJ48507.1]; APX01_17050 [AMJ49272.1]; APX01_18945 [AMJ49736.1]; APX01_13665 [AMJ48538.1]; APX01_11530 [AMJ48149.1]; APX01_10605 [AMJ47976.1]; APX01_13655 [AMJ48536.1]; APX01_19770 [AMJ49801.1]
GT5 (1): APX01_07430 [AMJ47366.1]
GT8 (2): APX01_05810 [AMJ47062.1]; APX01_00485 [AMJ46062.1]
GT19 (1): APX01_06545 [AMJ47201.1]
GT20 (1): APX01_12800 [AMJ48377.1]
GT21 (1): APX01_03690 [AMJ46659.1]
GT28 (1): APX01_03475 [AMJ46621.1]
GT30 (2): APX01_04955 [AMJ46905.1]; APX01_00205 [AMJ46008.1]
GT35 (1): APX01_07440 [AMJ47368.1]
GT41 (2): APX01_20240 [AMJ49891.1]; APX01_21515 [AMJ50132.1]
GT51 (3): APX01_13790 [AMJ48563.1]; APX01_07900 [AMJ47458.1]; APX01_14850 [AMJ48764.1]
GT84+GH189+GH94 (1): APX01_18420 [AMJ49528.1]
GT119 (2): APX01_04580 [AMJ46831.1]; APX01_03470 [AMJ46620.1]
GTnc (5): APX01_10600 [AMJ47975.1]; APX01_20980 [AMJ50035.1]; APX01_06700 [AMJ47232.1]; APX01_14950 [AMJ48784.1]; APX01_17795 [AMJ49414.1]
CE4 (1): APX01_00675 [AMJ46097.1]
CE9 (1): APX01_14560 [AMJ48709.1]
CE11 (1): APX01_03515 [AMJ46629.1]
CBM48+GH13 (5): APX01_07425 [AMJ47365.1]; APX01_05230 [AMJ46957.1]; APX01_05225 [AMJ46956.1]; APX01_04070 [AMJ46732.1]; APX01_05235 [AMJ46958.1]
CBM50 (1): APX01_06440 [AMJ47183.1]
CBM50+CBM50 (1): APX01_05700 [AMJ47041.1]